Organism: Rarobacter faecitabidus. Proteins placed by automatic annotation (unreviewed entries).

Sub-pathway: 1-deoxy-D-xylulose 5-phosphate from D-glyceraldehyde 3-phosphate and pyruvate
Step 1 of 1: 1-deoxy-D-xylulose-5-phosphate synthase (EC 2.2.1.7). Genes: dxs (FB461_1039, A0A542ZVZ2)
  D-glyceraldehyde 3-phosphate + pyruvate + H(+) = 1-deoxy-D-xylulose 5-phosphate + CO2 [RHEA:12605]

Pathway: 1-deoxy-D-xylulose 5-phosphate biosynthesis (metabolic intermediate biosynthesis) in Rarobacter faecitabidus.
